Pathway: Inositol phosphate metabolism - Mannheimia pernigra 17CN0883
KEGG pathway mpeg00562
Organism: Mannheimia pernigra 17CN0883 (Prokaryotes > Bacteria > other Gammaproteobacteria > Mannheimia)
Projected from a reference pathway through KEGG orthologs, so not all of it need apply to this organism.
Class: Metabolism > Carbohydrate metabolism

[Reactions]
  1D-myo-Inositol 3-phosphate => myo-Inositol. 1D-myo-Inositol 3-phosphate + H2O <=> myo-Inositol + Orthophosphate (R01187, EC 3.1.3.25). Catalysed by myo-inositol-1(or 4)-monophosphatase: suhB (HV560_05145).
  Inositol 1-phosphate => myo-Inositol. Inositol 1-phosphate + H2O <=> myo-Inositol + Orthophosphate (R01185, EC 3.1.3.25). Catalysed by myo-inositol-1(or 4)-monophosphatase: suhB.
  myo-Inositol <=> 2,4,6/3,5-Pentahydroxycyclohexanone. myo-Inositol + NAD+ <=> 2,4,6/3,5-Pentahydroxycyclohexanone + NADH + H+ (R01183, EC 1.1.1.18). Catalysed by myo-inositol 2-dehydrogenase / D-chiro-inositol 1-dehydrogenase: iolG (HV560_03100).
  2,4,6/3,5-Pentahydroxycyclohexanone <=> 3D-3,5/4-Trihydroxycyclohexane-1,2-dione. 2,4,6/3,5-Pentahydroxycyclohexanone <=> 3D-3,5/4-Trihydroxycyclohexane-1,2-dione + H2O (R02782, EC 4.2.1.44). Catalysed by inosose dehydratase: iolE (HV560_03105).
  3D-3,5/4-Trihydroxycyclohexane-1,2-dione => 5-Deoxy-D-glucuronate. 3D-3,5/4-Trihydroxycyclohexane-1,2-dione + H2O <=> 5-Deoxy-D-glucuronate (R08603, EC 3.7.1.22). Catalysed by 3D-(3,5/4)-trihydroxycyclohexane-1,2-dione acylhydrolase (decyclizing): iolD (HV560_03110).
  5-Deoxy-D-glucuronate <=> 2-Deoxy-5-keto-D-gluconic acid (R08503, EC 5.3.1.30). Catalysed by 5-deoxy-glucuronate isomerase: iolB (HV560_03065).
  2-Deoxy-5-keto-D-gluconic acid => 2-Deoxy-5-keto-D-gluconic acid 6-phosphate. 2-Deoxy-5-keto-D-gluconic acid + ATP <=> 2-Deoxy-5-keto-D-gluconic acid 6-phosphate + ADP (R05661, EC 2.7.1.92). Catalysed by 5-dehydro-2-deoxygluconokinase: iolC (HV560_03115).
  3-Oxopropanoate => Acetyl-CoA. 3-Oxopropanoate + CoA + NAD+ <=> Acetyl-CoA + CO2 + NADH + H+ (R00705, EC 1.2.1.18, 1.2.1.27). Catalysed by malonate-semialdehyde dehydrogenase (acetylating) / methylmalonate-semialdehyde dehydrogenase: HV560_03070.
  3-Oxopropanoate => Acetyl-CoA. 3-Oxopropanoate + CoA + NADP+ <=> Acetyl-CoA + CO2 + NADPH + H+ (R00706, EC 1.2.1.18). Catalysed by malonate-semialdehyde dehydrogenase (acetylating) / methylmalonate-semialdehyde dehydrogenase: HV560_03070.
  Glycerone phosphate => D-Glyceraldehyde 3-phosphate. D-Glyceraldehyde 3-phosphate <=> Glycerone phosphate (R01015, EC 5.3.1.1). Catalysed by triosephosphate isomerase (TIM): tpiA (HV560_03700).
  myo-Inositol 4-phosphate => myo-Inositol. myo-Inositol 4-phosphate + H2O <=> myo-Inositol + Orthophosphate (R01186, EC 3.1.3.25). Catalysed by myo-inositol-1(or 4)-monophosphatase: suhB.
  1D-chiro-Inositol <=> 1-Keto-D-chiro-inositol. 1D-chiro-Inositol + NAD+ <=> 1-Keto-D-chiro-inositol + NADH + H+ (R09951, EC 1.1.1.369). Catalysed by myo-inositol 2-dehydrogenase / D-chiro-inositol 1-dehydrogenase: iolG.
